A KEGG organism pathway
Organism: Cronobacter muytjensii (Prokaryotes > Bacteria > Enterobacteria > Cronobacter)
The steps and any description are KEGG's general ones. This genome's genes are matched to them by orthology.

## Reactions
- L-Tryptophan => Indole. L-Tryptophan + H2O <=> Indole + Pyruvate + Ammonia (R00673, EC 4.1.99.1). Catalysed by tryptophanase: tnaA (AFK63_16310).
- 3-Hydroxyanthranilate => Cinnavalininate. 2 3-Hydroxyanthranilate + 4 Oxygen <=> Cinnavalininate + 2 Superoxide + 2 Hydrogen peroxide + 2 H+ (R02670, EC 1.11.1.21, 1.11.1.6). Catalysed by catalase: katE (AFK63_10145); catalase-peroxidase: AFK63_02085.
- Indolepyruvate => Indole-3-acetaldehyde. Indolepyruvate <=> Indole-3-acetaldehyde + CO2 (R01974, EC 4.1.1.74). Catalysed by indolepyruvate decarboxylase: AFK63_04175.
- 2-Oxoadipate => Glutaryl-CoA. 2-Oxoadipate + CoA + NAD+ <=> Glutaryl-CoA + CO2 + NADH + H+ (R01933, EC 1.2.1.-). Catalysed by dihydrolipoyl dehydrogenase: AFK63_14860; 2-oxoglutarate dehydrogenase E2 component (dihydrolipoamide succinyltransferase): AFK63_12535.
- Crotonoyl-CoA => (S)-3-Hydroxybutanoyl-CoA. (S)-3-Hydroxybutanoyl-CoA <=> Crotonoyl-CoA + H2O (R03026, EC 4.2.1.17). Catalysed by 3-hydroxyacyl-CoA dehydrogenase / enoyl-CoA hydratase / 3-hydroxybutyryl-CoA epimerase: fadJ (AFK63_04375); 3-hydroxyacyl-CoA dehydrogenase / enoyl-CoA hydratase / 3-hydroxybutyryl-CoA epimerase / enoyl-CoA isomerase: fadB (AFK63_17075).
- (S)-3-Hydroxybutanoyl-CoA => Acetoacetyl-CoA. (S)-3-Hydroxybutanoyl-CoA + NAD+ <=> Acetoacetyl-CoA + NADH + H+ (R01975, EC 1.1.1.35). Catalysed by 3-hydroxyacyl-CoA dehydrogenase / enoyl-CoA hydratase / 3-hydroxybutyryl-CoA epimerase: fadJ; 3-hydroxyacyl-CoA dehydrogenase / enoyl-CoA hydratase / 3-hydroxybutyryl-CoA epimerase / enoyl-CoA isomerase: fadB.
- Acetoacetyl-CoA => Acetyl-CoA. 2 Acetyl-CoA <=> CoA + Acetoacetyl-CoA (R00238, EC 2.3.1.9). Catalysed by acetyl-CoA C-acetyltransferase: AFK63_02410.

The pathway described above: Tryptophan metabolism - Cronobacter muytjensii
KEGG pathway cmw00380
Class: Metabolism > Amino acid metabolism
